Organism: Croceibacterium salegens. Proteins placed by automatic annotation (unreviewed entries).

Sub-pathway: malonyl-CoA from acetyl-CoA
Step 1 of 1: biotin carboxylase (EC 6.3.4.14). Genes: accC (GRI89_14205, A0A6I4SXW4)
  N(6)-biotinyl-L-lysyl-[protein] + hydrogencarbonate + ATP = N(6)-carboxybiotinyl-L-lysyl-[protein] + ADP + phosphate + H(+) [RHEA:13501]
Step 1 of 1: acetyl-CoA carboxytransferase (EC 2.1.3.15). Genes: accD (GRI89_06405, A0A6I4SUW4), accA (GRI89_11005, A0A6I4SYF7)
  N(6)-carboxybiotinyl-L-lysyl-[protein] + acetyl-CoA = N(6)-biotinyl-L-lysyl-[protein] + malonyl-CoA [RHEA:54728]

Pathway: malonyl-CoA biosynthesis (lipid metabolism) in Croceibacterium salegens.
